Other glycan degradation - Eubacterium siraeum V10Sc8a
KEGG pathway esr00511
Organism: Eubacterium siraeum V10Sc8a (Prokaryotes > Bacteria > Clostridia > unclassified Oscillospiraceae)
Genes are placed on KEGG's reference pathway by orthology. The organism may not use every step.
Class: Metabolism > Glycan biosynthesis and metabolism

Genes:
  ES1_16880: Beta-galactosidase/beta-glucuronidase [K01190; EC 3.2.1.23]
  ES1_24960: Beta-galactosidase/beta-glucuronidase [K01190; EC 3.2.1.23]
  ES1_21610: hypothetical protein [K15923; EC 3.2.1.51]
